Malonyl-CoA biosynthesis in Rattus norvegicus

Class: Lipid metabolism. Proteins placed by automatic annotation (unreviewed entries).

Sub-pathway: malonyl-CoA from acetyl-CoA
Step 1 of 1: acetyl-CoA carboxylase (EC 6.4.1.2). Genes: Acacb (D3ZBE2), Acaca (A0A0G2K5G8)
  hydrogencarbonate + acetyl-CoA + ATP = malonyl-CoA + ADP + phosphate + H(+) [RHEA:11308]
